Organism: Candidatus Uabimicrobium amorphum. Proteins placed by automatic annotation (unreviewed entries).

Other members. Genes: UABAM_05416 (A0A5S9ISB7)

Pathway: malonyl-CoA biosynthesis (lipid metabolism) in Candidatus Uabimicrobium amorphum.
